7,8-dihydroneopterin triphosphate biosynthesis in Hippocampus comes

Class: Cofactor biosynthesis. Proteins placed by automatic annotation (unreviewed entries).

Sub-pathway: 7,8-dihydroneopterin triphosphate from GTP
Step 1 of 1: GTP cyclohydrolase I (EC 3.5.4.16). Genes: ENSHCOG00000007311.1 (A0A3Q2YQ74), ENSHCOG00000016251.1 (A0A3Q2Z505)
  GTP + H2O = 7,8-dihydroneopterin 3'-triphosphate + formate + H(+) [RHEA:17473]
